Glyoxylate cycle in Caballeronia choica

Class: Carbohydrate metabolism. Proteins placed by automatic annotation (unreviewed entries).

Sub-pathway: (S)-malate from isocitrate
Step 2 of 2: malate synthase (EC 2.3.3.9). Genes: AWB68_02025 (A0A158HJB9), glcB (AWB68_03434, A0A158J5U3)
  glyoxylate + acetyl-CoA + H2O = (S)-malate + CoA + H(+) [RHEA:18181]
